# RNA biosynthesis > RNA polymerase II-dependent transcription > transcription co-activation > MEDIATOR complex > middle module

Organism: Miscanthus sinensis
Source: MapMan bin assignment (PLAZA 5.0)

RNA biosynthesis > RNA polymerase II-dependent transcription > transcription co-activation > MEDIATOR complex > middle module > component MED4 (2):
- Misin03G232900
- Misin04G263400

RNA biosynthesis > RNA polymerase II-dependent transcription > transcription co-activation > MEDIATOR complex > middle module > component MED7 (2):
Misin11G262600 Misin12G260400

RNA biosynthesis > RNA polymerase II-dependent transcription > transcription co-activation > MEDIATOR complex > middle module > component MED9 (1):
Misin11G250200

RNA biosynthesis > RNA polymerase II-dependent transcription > transcription co-activation > MEDIATOR complex > middle module > component MED10 (2):
- Misin04G257600
- Misin03G238700

RNA biosynthesis > RNA polymerase II-dependent transcription > transcription co-activation > MEDIATOR complex > middle module > component MED21 (1):
- Misin07G180900

RNA biosynthesis > RNA polymerase II-dependent transcription > transcription co-activation > MEDIATOR complex > middle module > component MED31 (3):
Misin01G278600, Misin01G279100, Misin07G271700

Identifier: 15.3.4.4.2
Parent bin: RNA biosynthesis > RNA polymerase II-dependent transcription > transcription co-activation > MEDIATOR complex
Child terms with annotated genes: RNA biosynthesis > RNA polymerase II-dependent transcription > transcription co-activation > MEDIATOR complex > middle module > component MED4 (2); RNA biosynthesis > RNA polymerase II-dependent transcription > transcription co-activation > MEDIATOR complex > middle module > component MED7 (2); RNA biosynthesis > RNA polymerase II-dependent transcription > transcription co-activation > MEDIATOR complex > middle module > component MED9 (1); RNA biosynthesis > RNA polymerase II-dependent transcription > transcription co-activation > MEDIATOR complex > middle module > component MED10 (2); RNA biosynthesis > RNA polymerase II-dependent transcription > transcription co-activation > MEDIATOR complex > middle module > component MED21 (1); RNA biosynthesis > RNA polymerase II-dependent transcription > transcription co-activation > MEDIATOR complex > middle module > component MED31 (3)
